Gut microbiome atlas model msp_1082: Nicotinate and nicotinamide metabolism
Organism: unclassified Clostridiales 1 (metagenomic species pangenome msp_1082)
12 reactions.
The model file names no subsystems; reactions are grouped by the subsystem or pathway that their identifiers have in BiGG, VMH, KEGG or MetaCyc, so a group may be only a fragment of its pathway.

reaction | equation | compartment | EC | gene rule | PMID
rxn00077: ATP:NAD+ 2'-phosphotransferase | ATP + NAD → NADP + ADP | cytosol | 2.7.1.23 | - | -
rxn00105: ATP:nicotinamide-nucleotide adenylyltransferase | ATP + Nicotinamide ribonucleotide ⇌ NAD + PPi | cytosol | 2.7.7.1, 2.7.7.18 | - | -
rxn00338: L-aspartate oxidase | O2 + L-Aspartate → H2O2 + H+ + Iminoaspartate | cytosol | 1.4.3.16 | - | -
rxn02988: quinolinate synthase | Glycerone-phosphate + Iminoaspartate → 2 H2O + Phosphate + H+ + Quinolinate | cytosol | 2.5.1.72 | - | -
rxn01669: Nicotinamide-D-ribonucleotide amidohydrolase | H2O + Nicotinamide ribonucleotide → NH3 + Nicotinate ribonucleotide | cytosol | 3.5.1.42 | - | -
rxn01265: Nicotinate D-ribonucleotide:pyrophosphate phosphoribosyltransferase | PPi + Nicotinate ribonucleotide ⇌ H+ + PRPP + Niacin | cytosol | 2.4.2.11 | - | -
rxn01647: Nicotinate D-ribonucleoside:orthophosphate ribosyltransferase | Phosphate + Nicotinate D-ribonucleoside ⇌ Niacin + Ribose 1-phosphate | cytosol | 2.4.2.1 | - | -
rxn01646: N-Ribosylnicotinamide:orthophosphate ribosyltransferase | Phosphate + N-Ribosylnicotinamide ⇌ Nicotinamide + Ribose 1-phosphate | cytosol | 2.4.2.1 | - | -
rxn02155: ATP:nicotinamide-nucleotide adenylyltransferase | ATP + Nicotinate ribonucleotide ⇌ PPi + Deamido-NAD | cytosol | 2.7.7.1, 2.7.7.18 | - | -
rxn00190: Deamido-NAD+:L-glutamine amido-ligase (AMP-forming) | H2O + ATP + L-Glutamine + Deamido-NAD → NAD + PPi + AMP + L-Glutamate | cytosol | 6.3.5.1 | - | -
rxn02400: Nicotinate D-ribonucleotide phosphohydrolase | H2O + Nicotinate ribonucleotide → Phosphate + H+ + Nicotinate D-ribonucleoside | cytosol | 3.1.3.5 | - | -
rxn01670: Nicotinamide ribonucleotide phosphohydrolase | H2O + Nicotinamide ribonucleotide → Phosphate + H+ + N-Ribosylnicotinamide | cytosol | 3.1.3.5 | - | -